L-serine biosynthesis in Alteribacter lacisalsi

Class: Amino-acid biosynthesis. Proteins placed by automatic annotation (unreviewed entries).

Sub-pathway: L-serine from 3-phospho-D-glycerate
Step 1 of 3: phosphoglycerate dehydrogenase (EC 1.1.1.95); 2-oxoglutarate reductase (EC 1.1.1.399). Genes: CR205_07690 (A0A2W0H9E2)
  (2R)-3-phosphoglycerate + NAD(+) = 3-phosphooxypyruvate + NADH + H(+) [RHEA:12641]
  (R)-2-hydroxyglutarate + NAD(+) = 2-oxoglutarate + NADH + H(+) [RHEA:49612]
Step 2 of 3: phosphoserine transaminase (EC 2.6.1.52). Genes: serC (CR205_09795, A0A2W0HFY4)
  O-phospho-L-serine + 2-oxoglutarate = 3-phosphooxypyruvate + L-glutamate [RHEA:14329]
  4-(phosphooxy)-L-threonine + 2-oxoglutarate = (R)-3-hydroxy-2-oxo-4-phosphooxybutanoate + L-glutamate [RHEA:16573]
